One subsystem of EMBL GEMs Streptosporangium amethystogenes NRRL B 2639, a genome-scale metabolic model of Streptosporangium amethystogenes NRRL B 2639: 10 reactions and 11 genes.
The model file names no subsystems; reactions are grouped by the subsystem or pathway that their identifiers have in BiGG, VMH, KEGG or MetaCyc, so a group may be only a fragment of its pathway.

- Allantoin + H2O -> Allantoate + H+ in the cytosol. Allantoinase (EC 3.5.2.5), encoded by WP_030910054.1 or WP_030922858.1 or WP_051752190.1.
- ATP + CO2 + Ammonium <-> ADP + Carbamoyl phosphate + 2 H+ in the cytosol. Carbamate kinase (EC 2.7.2.2), encoded by WP_030923344.1.
- CO2 + 5,10-Methylenetetrahydrofolate + NADH + Ammonium -> Glycine + NAD+ + 5,6,7,8-Tetrahydrofolate in the cytosol. GLYCL 2 (EC 2.1.2.10), encoded by WP_030906357.1.
- CO2 + H2O <-> Carbonic acid in the cytosol. Carboxylic acid dissociation, encoded by WP_030914881.1.
- NADH + 2 Nitric oxide + 2 O2 -> H+ + NAD+ + 2 Nitrate in the cytosol. Nitric oxide dioxygenase (EC 1.14.12.17), encoded by WP_030905418.1.
- 2 H+ + Nitrate + 2 Reduced ferredoxin -> H2O + Nitrite + 2 Oxidized ferredoxin in the cytosol. Ferredoxin-nitrate reductase (EC 1.7.7.2), encoded by WP_030916869.1.
- 4 H+ + 3 NADH + Nitrite -> H2O + 3 NAD+ + Ammonium hydroxide in the cytosol. Nitrite reductase (NADH), encoded by WP_030904629.1 and WP_030904631.1 and WP_030914616.1.
- 4 H+ + 3 NADPH + Nitrite -> H2O + 3 NADP+ + Ammonium hydroxide in the cytosol. Nitrite reductase (NADPH) (EC 1.7.1.4), encoded by WP_030904629.1 and WP_030904631.1 and WP_030914616.1.
- NADPH + 2 Nitric oxide + 2 O2 -> H+ + NADP+ + 2 Nitrate in the cytosol. Nitric oxide dioxygenase (EC 1.14.12.17), encoded by WP_030905418.1.
- 2 H+ + H2O + (-)-Ureidoglycolate -> CO2 + Glyoxylate + 2 Ammonium in the cytosol. Ureidoglycolate hydrolase (EC 3.5.3.19), no gene assigned.

Genes: WP_030910054.1, WP_030922858.1, WP_051752190.1, WP_030923344.1, WP_030906357.1, WP_030914881.1, WP_030916869.1, WP_030905418.1, WP_030904629.1, WP_030904631.1, WP_030914616.1

Subsystem: Nitrogen metabolism